Lipid metabolism > glycerolipid biosynthesis > phosphatidylethanolamine > CDP-ethanolamine pathway > CTP:phosphorylethanolamine cytidylyltransferase
Tripterygium wilfordii, MapMan bin assignment (PLAZA 5.0)

Identifier: 5.2.4.1.3
Parent bin: Lipid metabolism > glycerolipid biosynthesis > phosphatidylethanolamine > CDP-ethanolamine pathway

Genes assigned to this bin (2):
- TWI53G0144
- TWI74G0851
